Amino Acid Metabolism in Paenibacillus macerans 8244
Subsystem of EMBL GEMs Paenibacillus macerans 8244, a genome-scale metabolic model of Paenibacillus macerans 8244. It holds 9 reactions and 6 genes.
The model file names no subsystems; reactions are grouped by the subsystem or pathway that their identifiers have in BiGG, VMH, KEGG or MetaCyc, so a group may be only a fragment of its pathway.

1. L-alanine dehydrogenase (ALAD_L), EC 1.4.1.1
   L-Alanine + H2O + NAD+ => H+ + NADH + Ammonium + Pyruvate  (cytosol)
   Genes: ald [WP_036625604_1]

2. Citramalate synthase (CITMS)
   Acetyl-CoA + H2O + Pyruvate => CoA + H+ + Citramalate  (cytosol)
   Genes: cimA [WP_036624250_1]

3. Citramalate dehydratase (CITCIa)
   Citramalate <=> H2O + Citraconate  (cytosol)

4. 3-methylmalate hydratase (CITCIb), EC 4.2.1.35
   H2O + Citraconate <=> D-erythro-3-Methylmalate  (cytosol)

5. 3-methylmalate dehydrogenase (3MMD), EC 1.1.1
   NAD+ + D-erythro-3-Methylmalate => H+ + NADH + 2-methyl-3-oxosuccinate  (cytosol)
   Genes: leuB [WP_036624921_1]

6. 2-methyl-3-oxosuccinate decarboxylation (MOSDC), EC 4.1.1.3
   H+ + 2-methyl-3-oxosuccinate => 2-Oxobutanoate + CO2  (cytosol)
   Genes: none (spontaneous)

7. Carboxyspermidine dehydrogenase (CSPMDDH), EC 1.5.1.43
   L-Aspartate 4-semialdehyde + H+ + NADPH + Putrescine => H2O + NADP+ + Carboxyspermidine  (cytosol)
   Genes: DYE26_RS24380 [WP_036618618_1]

8. Carboxynorspermidine decarboxylase (CSPMDDC), EC 4.1.1.96
   H+ + Carboxyspermidine => CO2 + Spermidine  (cytosol)
   Genes: nspC [WP_036618614_1]

9. Ornithine transacetylase (ORNTAC), EC 2.3.1.35
   N2-Acetyl-L-ornithine + L-Glutamate <=> N-Acetyl-L-glutamate + Ornithine  (cytosol)
   Genes: DYE26_RS16310 [WP_036625509_1]